Organism: Amycolatopsis alba DSM 44262. Proteins placed by automatic annotation (unreviewed entries).

Sub-pathway: malonyl-CoA from acetyl-CoA
Step 1 of 1: acetyl-CoA carboxytransferase (EC 2.1.3.15). Genes: accD (CFP75_35990, A0A229RBS4), CFP75_00180 (A0A229SAI2)
  N(6)-carboxybiotinyl-L-lysyl-[protein] + acetyl-CoA = N(6)-biotinyl-L-lysyl-[protein] + malonyl-CoA [RHEA:54728]

Pathway: malonyl-CoA biosynthesis (lipid metabolism) in Amycolatopsis alba DSM 44262.
